3-methylthiopropanoate biosynthesis

Organism: Solanum melongena
Source: EggplantCyc enzyme list, placed on PMN pathways by enzyme name (computationally predicted pathway/genome database)

Reactions in order:
1. 1,2-dihydroxy-5-(methylsulfanyl)pent-1-en-3-one + dioxygen => H+ + 3-(methylsulfanyl)propanoate + formate + carbon monoxide (EC 1.13.11.53; R146-RXN)
   enzyme: 1,2-dihydroxy-5-(methylthio)pent-1-en-3-one:oxygen oxidoreductase (formate- and CO-forming), encoded by SME2.5_00065.1_G00022.1, SME2.5_00065.1_G00023.1

Genes (2): SME2.5_00065.1_G00022.1, SME2.5_00065.1_G00023.1

Identifier: PWY-5389
Synonyms: methylthiopropionate biosynthesis
Pathway class: Sulfur-Containing Secondary Compound Biosynthesis
Evidence in the reference record: computational

Summary (from the reference record of this pathway):
General Background 3-Methylthiopropionate is produced by several routes: (i) catabolism of methionine [PMID 479166], (ii) demethylation of dimethylsulfoniopropionate in bacteria [PMID 8899985] or (iii) a shunt route of the methylthiopropionate biosynthesis. In the latter route, represented here, 1,2-dihydroxy-3-keto-5-methylthiopentene is oxidized to formate and 3-methylthioproprionate. The purpose of this shunt route, also known as the off-pathway reaction of methionine salvage, is yet unknown; it has been postulated that it might provide a mechanism for regulating methionine levels in vivo [PMID 11371200]. This Pathway in Plants: In plants, the production of 3-methylthiopropionate remains uncertain. Indeed, this compound is cytotoxic to plant cells and has been reported in leaves of cassava infected by Xanthomonas campestris as a blight-inducing toxin. and is produced by phytopathogens and by soil-organisms for which it is described as an antimicrobial substance that also affects the growth of plant seedlings [PMID 12715879]. Key Notes on the plant Enzymes: The enzyme responsible for the formation of 3-S-methylmercaptopropionate is acireductone dioxygenase. This enzyme has been found in a number of species and has been shown to be involved in the catalysis of two reactions: the Fe2+-dependent conversion of 1,2-dihydroxy-5-(methylthio)pent-1-en-3-one into 2-oxo-4-methylthiobutanoate (EC 1.13.11.53) and the Ni2+-dependent conversion of the same substrate into 3-S-methylmercaptopropionate (EC 1.13.11.54) [PMID 16989860]. This enzyme has been characterized for Klebsiella pneumoniae (see acireductone dioxygenase [Ni(II)-requiring]) and in rice. The latter was shown to catalyze mostly the Fe2+-acireductone dioxygenase step. Indeed, this enzyme appears to have a preference for Fe2+ rather than Ni2+ suggesting it might be involved mostly in the methionine salvage I (bacteria and plants) rather than the shunt pathway producing the cytotoxic compound 3-S-methylthiopropionate [PMID 16297065].
